Peptidyl-diphthamide biosynthesis in Quiscalus mexicanus

Class: Protein modification. Proteins placed by automatic annotation (unreviewed entries).

Member: diphthine--ammonia ligase (EC 6.3.1.14). Genes: Dph6 (QUIMEX_R09523, A0A7L2FBY7)
  diphthine-[translation elongation factor 2] + NH4(+) + ATP = diphthamide-[translation elongation factor 2] + AMP + diphosphate + H(+) [RHEA:19753]
Member: 2-(3-amino-3-carboxypropyl)histidine synthase (EC 2.5.1.108). Genes: Dph1 (QUIMEX_R04553, A0A7L2FVV7)
  L-histidyl-[translation elongation factor 2] + S-adenosyl-L-methionine = 2-[(3S)-amino-3-carboxypropyl]-L-histidyl-[translation elongation factor 2] + S-methyl-5'-thioadenosine + H(+) [RHEA:36783]
Member: diphthine methyl ester synthase (EC 2.1.1.314). Genes: Dph5 (QUIMEX_R10681, A0A7L2EYU6)
  2-[(3S)-amino-3-carboxypropyl]-L-histidyl-[translation elongation factor 2] + 4 S-adenosyl-L-methionine = diphthine methyl ester-[translation elongation factor 2] + 4 S-adenosyl-L-homocysteine + 3 H(+) [RHEA:42652]
